Siroheme biosynthesis in Halalkalibacter wakoensis JCM 9140

Class: Porphyrin-containing compound metabolism. Proteins placed by automatic annotation (unreviewed entries).

Sub-pathway: sirohydrochlorin from precorrin-2
Step 1 of 1: precorrin-2 dehydrogenase (EC 1.3.1.76). Genes: JCM9140_784 (W4PYB6)
  precorrin-2 + NAD(+) = sirohydrochlorin + NADH + 2 H(+) [RHEA:15613]
